Organism: Bos taurus

Inferred computationally, by protein orthology, from the curated human pathway; names of forms and residue numbers follow that pathway's proteins.

Steps (the source gives no order; links and order are inferred where one step's product is used by another):

(1) ICOS binds ICOSL/B7-H2
ICOS-1 + ICOSLG → ICOS:ICOSL
Location: plasma membrane
Where:
  ICOS:ICOSL = complex of ICOS-1, ICOSLG
PMID: 15870016, 15007255
Next: step 2

(2) PI3K binds ICOS
Class 1A PI3Ks [cytosol] + phospho-ICOS [plasma membrane] → ICOS:PI3K [plasma membrane]
Activators (+): ICOS:ICOSL [plasma membrane]
Where:
  Class 1A PI3Ks = any of PI3K gamma, PI3K delta, PI3K alpha, PI3K beta
  PI3K gamma = complex of PI3-kinase gamma, regulatory subunit, PIK3CG
  PI3-kinase gamma, regulatory subunit = any of PIK3R5, PIK3R6
  PI3K delta = complex of PIK3CD, PI3K-regulatory subunits
  PI3K-regulatory subunits = any of PIK3R1, PIK3R2, PIK3R3
  PI3K alpha = complex of PIK3CA, PI3K-regulatory subunits
  PI3K beta = complex of PIK3CB, PI3K-regulatory subunits
  phospho-ICOS: with O4'-phospho-L-tyrosine at 180
  ICOS:PI3K = complex of Class 1A PI3Ks, phospho-ICOS
PMID: 27559335, 18641334, 12538664
Leads on, in another pathway, to: PI3K phosphorylates PIP2 to PIP3

Participating genes (11): ICOS, ICOSLG, PIK3CA, PIK3CB, PIK3CD, PIK3CG, PIK3R1, PIK3R2, PIK3R3, PIK3R5, PIK3R6

Pathway: ICOS co-stimulation
Reactome R-BTA-9927354; GO: T cell costimulation (GO:0031295)

Part of: Costimulation by the CD28 family

PMID: 27559335, 18641334, 11343121